Organism: Seonamhaeicola S2-3, genome GCF_001971785.1 (Bacteroidota); 36 of 67 orthologous groups of one pathway present.

- DusA, tRNA-dihydrouridine synthase (COG0042; EC 1.3.1.91): BWZ22_RS06655 (WP_076698829.1, 331 aa)
- MiaA, tRNA A37 N6-isopentenylltransferase MiaA (COG0324; EC 2.5.1.75): BWZ22_RS12135 (WP_076700306.1, 301 aa)
- MiaB, tRNA A37 methylthiotransferase MiaB (COG0621; EC 2.8.4.3): BWZ22_RS01670 (WP_076697601.1, 434 aa), BWZ22_RS03200 (WP_076697938.1, 482 aa), BWZ22_RS11120 (WP_076702461.1, 444 aa)
- MiaE, tRNA isopentenyl-2-thiomethyl-A37 hydroxylase MiaE (COG4445): BWZ22_RS14065 (WP_076701063.1, 193 aa)
- TsaB, tRNA A37 threonylcarbamoyladenosine modification protein TsaB (COG1214): BWZ22_RS08460 (WP_076699313.1, 223 aa)
- TsaC, tRNA A37 threonylcarbamoyladenosine synthetase subunit TsaC/SUA5/YrdC (COG0009; EC 2.7.7.87): BWZ22_RS12260 (WP_076700355.1, 189 aa), BWZ22_RS15655 (WP_076701796.1, 206 aa)
- TsaD, tRNA A37 threonylcarbamoyltransferase TsaD (COG0533; EC 2.3.1.234): BWZ22_RS15860 (WP_076701900.1, 340 aa)
- TsaE, tRNA A37 threonylcarbamoyladenosine biosynthesis protein TsaE (COG0802): BWZ22_RS14620 (WP_076702545.1, 138 aa)
- Bud32, tRNA A37 threonylcarbamoyltransferase component Bud32 (COG3642): BWZ22_RS03945 (WP_076698139.1, 259 aa)
- TrmB, tRNA G46 N7-methylase TrmB (COG0220; EC 2.1.1.33): BWZ22_RS04915 (WP_076698371.1, 224 aa)
- TrmD, tRNA G37 N-methylase TrmD (COG0336; EC 2.1.1.228): BWZ22_RS00550 (WP_076697130.1, 225 aa)
- MnmA, tRNA U34 2-thiouridine synthase MnmA/TrmU, contains the PP-loop ATPase domain (COG0482; EC 2.8.1.13): BWZ22_RS00235 (WP_076697005.1, 395 aa)
- MnmC, tRNA U34 5-methylaminomethyl-2-thiouridine-forming methyltransferase MnmC (COG4121; EC 2.1.1.61): BWZ22_RS02230 (WP_076702233.1, 221 aa)
- MnmE, tRNA U34 5-carboxymethylaminomethyl modifying GTPase MnmE/TrmE (COG0486): BWZ22_RS15425 (WP_076701689.1, 462 aa)
- MnmG, tRNA U34 5-carboxymethylaminomethyl modifying enzyme MnmG/GidA (COG0445): BWZ22_RS06885 (WP_076698893.1, 623 aa)
- PcnB, tRNA nucleotidyltransferase/poly(A) polymerase (COG0617; EC 2.7.7.72): BWZ22_RS12255 (WP_076700353.1, 472 aa)
- QueA, S-adenosylmethionine:tRNA-ribosyltransferase-isomerase (queuine synthetase) (COG0809; EC 2.4.99.17): BWZ22_RS09550 (WP_076699631.1, 349 aa)
- QueD, 6-pyruvoyl-tetrahydropterin synthase (COG0720; EC 4.1.2.50): BWZ22_RS01815 (WP_076697642.1, 136 aa), BWZ22_RS06460 (WP_076698775.1, 151 aa)
- QueE, 7-carboxy-7-deazaguanine synthase NrdG/QueE (COG0602; EC:4.3.99.3): BWZ22_RS03380 (WP_076697990.1, 209 aa)
- QueG, Epoxyqueuosine reductase QueG (queuosine biosynthesis) (COG1600; EC 1.17.99.6): BWZ22_RS08325 (WP_076699279.1, 308 aa)
- SpoU, tRNA G18 (ribose-2'-O)-methylase SpoU (COG0566; EC 2.1.1.34): BWZ22_RS03630 (WP_076698051.1, 246 aa), BWZ22_RS08635 (WP_076702388.1, 180 aa), BWZ22_RS11280 (WP_076700081.1, 218 aa), BWZ22_RS11310 (WP_076700090.1, 264 aa), BWZ22_RS11915 (WP_076700239.1, 240 aa), BWZ22_RS15880 (WP_076701911.1, 166 aa), BWZ22_RS15895 (WP_076701917.1, 152 aa)
- TadA, tRNA(Arg) A34 adenosine deaminase TadA (COG0590; EC 3.5.4.33): BWZ22_RS05620 (WP_076698559.1, 149 aa)
- RluF, tRNA(Tyr)-35 pseudouridylate synthase RluF (COG1187): BWZ22_RS03345 (WP_076697980.1, 252 aa), BWZ22_RS09345 (WP_076699570.1, 270 aa), BWZ22_RS10795 (WP_076699951.1, 197 aa)
- Tgt, Queuine/archaeosine tRNA-ribosyltransferase (COG0343; EC 2.4.2.29): BWZ22_RS00720 (WP_076697201.1, 376 aa)
- TilS, tRNA(Ile)-lysidine synthase TilS/MesJ or tRNA-C32 2-thiocytidine synthase TtcA (COG0037; EC 6.3.4.19;EC 2.8.1.-): BWZ22_RS16060 (WP_076702002.1, 436 aa)
- Trm4, tRNA-C34 or C48 C5-methylase Trm4/Trm9 (COG0144; EC:2.1.1.229;EC 2.1.1.-): BWZ22_RS11060 (WP_076700024.1, 403 aa)
- TrmA, tRNA/tmRNA/rRNA uracil-C5-methylase, TrmA/RlmC/RlmD family (COG2265; EC 2.1.1.35;EC 2.1.1.189;EC 2.1.1.190): BWZ22_RS12455 (WP_076700429.1, 469 aa)
- Dcm, tRNA-C38 C5-methylase DNMT2/TRDMT1 (COG0270; EC 2.1.1.204): BWZ22_RS01055 (WP_076697350.1, 347 aa), BWZ22_RS08135 (WP_076699227.1, 410 aa), BWZ22_RS08200 (WP_083692241.1, 454 aa), BWZ22_RS08805 (WP_076702393.1, 420 aa), BWZ22_RS13380 (WP_083692356.1, 425 aa), BWZ22_RS15360 (WP_076701665.1, 393 aa)
- CmoM, tRNA-U34 5-carboxymethoxyuridine methylase CmoM (COG2227; EC:2.1.1.-): BWZ22_RS00800 (WP_076697228.1, 243 aa), BWZ22_RS01990 (WP_076697671.1, 232 aa), BWZ22_RS06890 (WP_076698895.1, 283 aa), BWZ22_RS13660 (WP_076700876.1, 207 aa), BWZ22_RS16445 (WP_076702172.1, 204 aa)
- TapT, tRNA-U47 aminocarboxypropyltransferase TapT (COG1187; EC:2.5.1.25): BWZ22_RS03345 (WP_076697980.1, 252 aa), BWZ22_RS09345 (WP_076699570.1, 270 aa), BWZ22_RS10795 (WP_076699951.1, 197 aa)
- TrmL, tRNA(Leu) C34 or U34 (ribose-2'-O)-methylase TrmL, contains SPOUT domain (COG0219; EC 2.1.1.207): BWZ22_RS02220 (WP_076697723.1, 151 aa)
- TrmN6, tRNA1(Val) A37 N6-methylase TrmN6 (COG4123; EC 2.1.1.223): BWZ22_RS04845 (WP_076698354.1, 238 aa)
- TrmR, tRNA 5-hydroxyU34 O-methylase TrmR/YrrM (COG4122; EC 2.1.1.-): BWZ22_RS01630 (WP_076697593.1, 254 aa), BWZ22_RS12840 (WP_076700575.1, 213 aa)
- Trm14, tRNA-G6 N2-methylase Trm14 (COG0116; EC 2.1.1.256): BWZ22_RS00795 (WP_076697226.1, 385 aa)
- TruA, tRNA-U38,U39,U40 pseudouridine synthase TruA (COG0101; EC 5.4.99.12): BWZ22_RS11435 (WP_076700124.1, 249 aa), BWZ22_RS14510 (WP_076701265.1, 258 aa)
- TruB, tRNA-U55 pseudouridine synthase TruB (COG0130; EC 5.4.99.25): BWZ22_RS05085 (WP_076698418.1, 237 aa)
Not found in this genome: TcdA (COG1179), Pcc1 (COG2892), Trm11 (COG1041), QueC (COG0603), QueFC (COG0780), CCA1 (COG1746), Cgi121 (COG1617), Gcd14 (COG2519), Pus10 (COG1258), SEN2 (COG1676), SelU (COG2603), Tan1 (COG1818), Thg1 (COG4021), TiaS (COG1571), TmcA (COG1444), TmcAL (COG1323), Trl1 (COG5324), Trm5 (COG2520), Trm7 (COG0293), TrmFO (COG1206), TrmJ (COG0565), CmoB (COG0500), TrmK (COG2384), TrmO (COG1720), TrmY (COG1901), Trm1 (COG1867), Trm10 (COG2419), TruD (COG0585), Tyw1 (COG0731), Tyw3 (COG1590),  (COG2117)

Pathway or system: tRNA modification.
